Alanine, aspartate and glutamate metabolism - Phytohabitans suffuscus
KEGG pathway psuu00250
Organism: Phytohabitans suffuscus (Prokaryotes > Bacteria > Actinomycetota > Phytohabitans)
Genes are placed on KEGG's reference pathway by orthology. The organism may not use every step.
Class: Metabolism > Amino acid metabolism

GABA (gamma-Aminobutyrate) shunt (module M00027, partly present):
1. L-Glutamate => 4-Aminobutanoate. Reaction R00261. No gene is listed for this step.
2. 4-Aminobutanoate <=> Succinate semialdehyde. 4-Aminobutanoate + 2-Oxoglutarate <=> Succinate semialdehyde + L-Glutamate (R01648, EC 2.6.1.19). Catalysed by 4-aminobutyrate aminotransferase: Psuf_006600; 4-aminobutyrate aminotransferase / (S)-3-amino-2-methylpropionate transaminase / 5-aminovalerate transaminase: gabT_2 (Psuf_070910), gabT_3 (Psuf_072130), gabT_1 (Psuf_023690).
3. Succinate semialdehyde => Succinate. Succinate semialdehyde + NAD+ + H2O <=> Succinate + NADH + H+ (R00713, EC 1.2.1.16). Catalysed by succinate-semialdehyde dehydrogenase / glutarate-semialdehyde dehydrogenase: Psuf_046540, Psuf_070920, ssdA (Psuf_071220), gabD (Psuf_086320), Psuf_018430. Alternatively: Succinate semialdehyde + NADP+ + H2O <=> Succinate + NADPH + H+ (R00714, EC 1.2.1.16, 1.2.1.79). Catalysed by succinate-semialdehyde dehydrogenase / glutarate-semialdehyde dehydrogenase: Psuf_046540, Psuf_070920, ssdA, gabD, Psuf_018430.

Further reactions:
  L-Glutamate <=> Ammonia + 2-Oxoglutarate. L-Glutamate + NAD+ + H2O <=> 2-Oxoglutarate + Ammonia + NADH + H+ (R00243, EC 1.4.1.2, 1.4.1.3). Catalysed by glutamate dehydrogenase (NAD(P)+): Psuf_052960, Psuf_093940; glutamate dehydrogenase: Psuf_047180, Psuf_047200.
  L-Glutamate <=> Ammonia + 2-Oxoglutarate. L-Glutamate + NADP+ + H2O <=> 2-Oxoglutarate + Ammonia + NADPH + H+ (R00248, EC 1.4.1.13, 1.4.1.3). Catalysed by glutamate dehydrogenase (NAD(P)+): Psuf_052960, Psuf_093940; glutamate synthase (NADPH) large chain: gltB (Psuf_057430); glutamate synthase (NADPH) small chain: gltD (Psuf_057440).
  L-Glutamine + 2-Oxoglutarate => L-Glutamate. 2 L-Glutamate + NADP+ <=> L-Glutamine + 2-Oxoglutarate + NADPH + H+ (R00114, EC 1.4.1.13). Catalysed by glutamate synthase (NADPH) large chain: gltB; glutamate synthase (NADPH) small chain: gltD.
  L-Glutamate => L-Glutamine. ATP + L-Glutamate + Ammonia <=> ADP + Orthophosphate + L-Glutamine (R00253, EC 6.3.1.2). Catalysed by glutamine synthetase: Psuf_049890, Psuf_003960, glnA (Psuf_013770), Psuf_013910.
  L-Glutamine => Ammonia + L-Glutamate. L-Glutamine + H2O <=> L-Glutamate + Ammonia (R00256, EC 3.5.1.2, 6.3.5.5). Catalysed by carbamoyl-phosphate synthase large subunit: Psuf_063820, Psuf_063830; carbamoyl-phosphate synthase small subunit: carA (Psuf_063810); phosphoribosylformylglycinamidine synthase subunit PurQ / glutaminase: purL_1 (Psuf_034330).
  L-Glutamine => Carbamoyl phosphate. 2 ATP + L-Glutamine + HCO3- + H2O <=> 2 ADP + Orthophosphate + L-Glutamate + Carbamoyl phosphate (R00575, EC 6.3.5.5). Catalysed by carbamoyl-phosphate synthase large subunit: Psuf_063820, Psuf_063830; carbamoyl-phosphate synthase small subunit: carA.
  L-Glutamine => D-Glucosamine 6-phosphate. L-Glutamine + D-Fructose 6-phosphate <=> L-Glutamate + D-Glucosamine 6-phosphate (R00768, EC 2.6.1.16). Catalysed by glutamine---fructose-6-phosphate transaminase (isomerizing): glmS (Psuf_041100), Psuf_043520.
  L-Glutamine => 5-Phosphoribosylamine. 5-Phosphoribosylamine + Diphosphate + L-Glutamate <=> L-Glutamine + 5-Phospho-alpha-D-ribose 1-diphosphate + H2O (R01072, EC 2.4.2.14). Catalysed by amidophosphoribosyltransferase: purF (Psuf_034380).
  (S)-1-Pyrroline-5-carboxylate <=> L-Glutamate. (S)-1-Pyrroline-5-carboxylate + NAD+ + 2 H2O <=> L-Glutamate + NADH + H+ (R00707, EC 1.2.1.88). Catalysed by 1-pyrroline-5-carboxylate dehydrogenase: putA_1 (Psuf_023280).
  (S)-1-Pyrroline-5-carboxylate <=> L-Glutamate. (S)-1-Pyrroline-5-carboxylate + NADP+ + 2 H2O <=> L-Glutamate + NADPH + H+ (R00708, EC 1.2.1.88). Catalysed by 1-pyrroline-5-carboxylate dehydrogenase: putA_1.
  Pyruvate => L-Alanine. L-Alanine + NAD+ + H2O <=> Pyruvate + Ammonia + NADH + H+ (R00396, EC 1.4.1.1). Catalysed by alanine dehydrogenase: Psuf_064970.
  L-Aspartate <=> Oxaloacetate. L-Aspartate + 2-Oxoglutarate <=> Oxaloacetate + L-Glutamate (R00355, EC 2.6.1.1). Catalysed by aspartate aminotransferase: Psuf_069230.
  L-Aspartate => Oxaloacetate. L-Aspartate + H2O + Oxygen <=> Oxaloacetate + Ammonia + Hydrogen peroxide (R00357, EC 1.4.3.16). Catalysed by L-aspartate oxidase: nadB (Psuf_029410).
  L-Asparagine => L-Aspartate. L-Asparagine + H2O <=> L-Aspartate + Ammonia (R00485, EC 3.5.1.1). Catalysed by L-asparaginase: Psuf_068080, ansB (Psuf_074140), Psuf_008500.
  L-Aspartate <=> L-Asparagine. ATP + L-Aspartate + L-Glutamine + H2O <=> AMP + Diphosphate + L-Asparagine + L-Glutamate (R00578, EC 6.3.5.4). Catalysed by asparagine synthase (glutamine-hydrolysing): Psuf_007010.
  L-Aspartate => N6-(1,2-Dicarboxyethyl)-AMP. GTP + IMP + L-Aspartate <=> GDP + Orthophosphate + N6-(1,2-Dicarboxyethyl)-AMP (R01135, EC 6.3.4.4). Catalysed by adenylosuccinate synthase: purA (Psuf_030970).
  N6-(1,2-Dicarboxyethyl)-AMP => Fumarate. N6-(1,2-Dicarboxyethyl)-AMP <=> Fumarate + AMP (R01083, EC 4.3.2.2). Catalysed by adenylosuccinate lyase: Psuf_034280.
  L-Aspartate => N-Carbamoyl-L-aspartate. Carbamoyl phosphate + L-Aspartate <=> Orthophosphate + N-Carbamoyl-L-aspartate (R01397, EC 2.1.3.2). Catalysed by aspartate carbamoyltransferase catalytic subunit: Psuf_063790.
  L-Aspartate => N-(L-Arginino)succinate. ATP + L-Citrulline + L-Aspartate <=> AMP + Diphosphate + N-(L-Arginino)succinate (R01954, EC 6.3.4.5). Catalysed by argininosuccinate synthase: argG (Psuf_064420).
  N-(L-Arginino)succinate => Fumarate. N-(L-Arginino)succinate <=> Fumarate + L-Arginine (R01086, EC 4.3.2.1). Catalysed by argininosuccinate lyase: argH (Psuf_064430), Psuf_072690, Psuf_072700.
